MapMan bin: Cell wall organisation > cellulose > cellulose synthase complex (CSC) > microtubule-dependent CSC insertion > matrix polysaccharide-trafficking kinesin (FRA)
Species: Arabidopsis thaliana
Database: MapMan bin assignment (PLAZA 5.0)
Identifier: 21.1.1.4.4
Parent bin: Cell wall organisation > cellulose > cellulose synthase complex (CSC) > microtubule-dependent CSC insertion

Genes assigned to this bin (2):
- FRA1 (P-loop containing nucleoside triphosphate hydrolases superfamily protein)
- KICP-02 (ATP binding microtubule motor family protein)
